L-tryptophan degradation via kynurenine pathway in Drosophila albomicans

Class: Amino-acid degradation. Proteins placed by automatic annotation (unreviewed entries).

Sub-pathway: L-kynurenine from L-tryptophan
Step 1 of 2: tryptophan 2,3-dioxygenase (EC 1.13.11.11). Genes: LOC117568877 (A0A6P8X1R9)
  L-tryptophan + O2 = N-formyl-L-kynurenine [RHEA:24536]
Step 2 of 2: arylformamidase (EC 3.5.1.9). Genes: LOC117563365 (A0A6P8WIS5)
  N-formyl-L-kynurenine + H2O = L-kynurenine + formate + H(+) [RHEA:13009]
